A KEGG organism pathway
Organism: Nocardioides okcheonensis (Prokaryotes > Bacteria > Actinomycetota > Nocardioides)
Projected from a reference pathway through KEGG orthologs, so not all of it need apply to this organism.

## Genes
  LN652_14120: flagellar hook-basal body complex protein FliE [K02408]
  fliF (LN652_14125): flagellar M-ring protein FliF [K02409]
  fliG (LN652_14130): flagellar motor switch protein FliG [K02410]
  LN652_14135: hypothetical protein [K02411]
  LN652_14140: FliI/YscN family ATPase [K02412; EC 7.4.2.8]
  LN652_14145: hypothetical protein [K02413]
  LN652_14165: flagellar hook-length control protein FliK [K02414]
  LN652_14235: flagellar basal body-associated FliL family protein [K02415]
  LN652_14240: flagellar motor switch protein FliM [K02416]
  fliN (LN652_14245): flagellar motor switch protein FliN [K02417]
  LN652_14250: flagellar biosynthetic protein FliO [K02418]
  fliP (LN652_14255): flagellar type III secretion system pore protein FliP [K02419]
  fliQ (LN652_14260): flagellar biosynthesis protein FliQ [K02420]
  LN652_14265: flagellar biosynthetic protein FliR [K02421]
  flhA (LN652_14275): flagellar biosynthesis protein FlhA [K02400]
  LN652_14270: EscU/YscU/HrcU family type III secretion system export apparatus switch protein [K02401]
  LN652_14110: flagellar basal body protein [K02387]
  LN652_14115: flagellar basal-body rod protein FlgC [K02388]
  LN652_14170: hypothetical protein [K02389]
  LN652_14175: flagellar hook-basal body complex protein [K02390]
  flgK (LN652_14075): flagellar hook-associated protein FlgK [K02396]
  flgL (LN652_14070): flagellar hook-associated protein FlgL [K02397]
  LN652_14090: flagellin [K02406]
  fliD (LN652_14095): flagellar filament capping protein FliD [K02407]
  fliS (LN652_14100): flagellar export chaperone FliS [K02422]
  LN652_14225: motility protein A [K02556]
  LN652_14230: flagellar motor protein MotB [K02557]
  LN652_21355: ABC transporter substrate-binding protein/permease [K02424]
  LN652_01255: sigma-70 family RNA polymerase sigma factor [K03086]
  LN652_01290: RNA polymerase sigma factor [K03086]
  LN652_14085: sigma-70 family RNA polymerase sigma factor [K02405]

This pathway is Flagellar assembly - Nocardioides okcheonensis.
KEGG pathway noq02040
Class: Cellular Processes > Cell motility
